Glycerophospholipid metabolism in Streptomyces olivoverticillatus

Class: Membrane lipid metabolism. Proteins placed by automatic annotation (unreviewed entries).

Member: glycerol-3-phosphate dehydrogenase [NAD(P)(+)] (EC 1.1.1.94); glycerol-3-phosphate dehydrogenase (NAD(+)) (EC 1.1.1.8). Genes: gpsA (FHS39_000089, A0A7W7LJ99)
  sn-glycerol 3-phosphate + NAD(+) = dihydroxyacetone phosphate + NADH + H(+) [RHEA:11092]
  sn-glycerol 3-phosphate + NADP(+) = dihydroxyacetone phosphate + NADPH + H(+) [RHEA:11096]
